One subsystem of EMBL GEMs Scytonema hofmannii PCC 7110, a genome-scale metabolic model of Scytonema hofmannii PCC 7110: 38 reactions and 18 genes.
The model file names no subsystems; reactions are grouped by the subsystem or pathway that their identifiers have in BiGG, VMH, KEGG or MetaCyc, so a group may be only a fragment of its pathway.

reaction | equation | compartment | EC | gene rule | PMID
Acetyl-CoA carboxylase | Acetyl-CoA + ATP + Bicarbonate → ADP + H+ + Malonyl-CoA + Phosphate | cytosol | 6.4.1.2 | WP_017739658.1 and WP_017740298.1 and WP_017742726.1 and WP_017743557.1 | -
Malonyl-CoA-ACP transacylase | Acyl carrier protein + Malonyl-CoA ⇌ CoA + Malonyl-[acyl-carrier protein] | cytosol | 2.3.1.86 | WP_017742930.1 | -
Beta-ketoacyl-ACP synthase | Acetyl-ACP + H+ + Malonyl-[acyl-carrier protein] → Acyl carrier protein + Acetoacetyl-ACP + CO2 | cytosol | 2.3.1.86 | WP_017739733.1 or WP_017742931.1 or WP_017748066.1 or WP_017748751.1 or (WP_017739733.1 and WP_017747607.1) | -
Acetyl-CoA ACP transacylase | Acyl carrier protein + Acetyl-CoA ⇌ Acetyl-ACP + CoA | cytosol | 2.3.1.86 | WP_017739733.1 or WP_017747607.1 or WP_017748066.1 or WP_017748436.1 or WP_017748751.1 or (WP_017739734.1 and WP_017748066.1) | -
Beta-ketoacyl-ACP synthase (2) | Acetyl-CoA + H+ + Malonyl-[acyl-carrier protein] → Acetoacetyl-ACP + CO2 + CoA | cytosol | 2.3.1.180 | WP_017739733.1 or WP_017748066.1 or WP_017748436.1 or WP_017748751.1 or (WP_017739733.1 and WP_017747607.1) | -
3-hydroxy-myristoyl-ACP synthesis | Dodecanoyl-ACP (n-C12:0ACP) + 2 H+ + Malonyl-[acyl-carrier protein] + NADPH → (R)-3-Hydroxytetradecanoyl-[acyl-carrier protein] + Acyl carrier protein + CO2 + NADP+ | cytosol | - | (WP_017739733.1 and WP_017744752.1 and WP_017747607.1) or (WP_017739733.1 and WP_017746132.1 and WP_017747607.1) or (WP_017739733.1 and WP_017747607.1 and WP_017748832.1) | -
Malonyl-ACP decarboxylase | H+ + Malonyl-[acyl-carrier protein] → Acetyl-ACP + CO2 | cytosol | 4.1.1.87 | WP_017739733.1 or WP_017748066.1 or WP_017748751.1 | -
Acyl-CoA dehydrogenase (butanoyl-CoA) | Butanoyl-CoA + FAD ⇌ Crotonoyl-CoA + FADH2 | cytosol | 1.3.99.3 | WP_017744620.1 | -
Acyl-CoA dehydrogenase (hexanoyl-CoA) | FAD + Hexanoyl-CoA (n-C6:0CoA) ⇌ FADH2 + Trans-Hex-2-enoyl-CoA | cytosol | 1.3.99.3 | WP_017744620.1 | -
3-hydroxyacyl-CoA dehydratase (3-hydroxyhexanoyl-CoA) | (S)-3-Hydroxyhexanoyl-CoA ⇌ H2O + Trans-Hex-2-enoyl-CoA | cytosol | 4.2.1.74 | - | -
Acyl-CoA dehydrogenase (octanoyl-CoA) | FAD + Octanoyl-CoA (n-C8:0CoA) ⇌ FADH2 + Trans-Oct-2-enoyl-CoA | cytosol | 1.3.99.3 | WP_017744620.1 | -
3-hydroxyacyl-CoA dehydratase (3-hydroxyoctanoyl-CoA) | (S)-3-Hydroxyoctanoyl-CoA ⇌ H2O + Trans-Oct-2-enoyl-CoA | cytosol | 4.2.1.74 | - | -
Acyl-CoA dehydrogenase (decanoyl-CoA) | Decanoyl-CoA (n-C10:0CoA) + FAD ⇌ Trans-Dec-2-enoyl-CoA + FADH2 | cytosol | 1.3.99.3 | WP_017744620.1 | -
Acyl-CoA dehydrogenase (dodecanoyl-CoA) | Dodecanoyl-CoA (n-C12:0CoA) + FAD → Trans-Dodec-2-enoyl-CoA + FADH2 | cytosol | 1.3.99.3 | WP_017744620.1 | -
3-hydroxyacyl-CoA dehydratase (3-hydroxydodecanoyl-CoA) | (S)-3-Hydroxydodecanoyl-CoA ⇌ Trans-Dodec-2-enoyl-CoA + H2O | cytosol | 4.2.1.74 | - | -
Acyl-CoA dehydrogenase (tetradecanoyl-CoA) | FAD + Tetradecanoyl-CoA (n-C14:0CoA) ⇌ FADH2 + Trans-Tetradec-2-enoyl-CoA | cytosol | 1.3.99.3 | WP_017744620.1 | -
3-cis-2-trans-enoyl-CoA isomerase | Tetradecenoyl-CoA (n-C14:1CoA) ⇌ Trans-Tetradec-2-enoyl-CoA | cytosol | 5.3.3.8 | WP_017745524.1 | -
3-hydroxyacyl-CoA dehydratase (3-hydroxytetradecanoyl-CoA) | (S)-3-Hydroxytetradecanoyl-CoA ⇌ H2O + Trans-Tetradec-2-enoyl-CoA | cytosol | 4.2.1.74 | - | -
Acyl-CoA dehydrogenase (hexadecanoyl-CoA) | FAD + Palmitoyl-CoA (n-C16:0CoA) ⇌ FADH2 + Trans-Hexadec-2-enoyl-CoA | cytosol | 1.3.99.3 | WP_017744620.1 | -
3-cis-2-trans-enoyl-CoA isomerase | Hexadecenoyl-CoA (n-C16:1CoA) ⇌ Trans-Hexadec-2-enoyl-CoA | cytosol | 5.3.3.8 | WP_017745524.1 | -
Acyl-CoA dehydrogenase (octadecanoyl-CoA) | FAD + Stearoyl-CoA (n-C18:0CoA) ⇌ FADH2 + Trans-Octadec-2-enoyl-CoA | cytosol | - | WP_017744620.1 | -
3-cis-2-trans-enoyl-CoA isomerase | Octadecenoyl-CoA (n-C18:1CoA) ⇌ Trans-Octadec-2-enoyl-CoA | cytosol | 5.3.3.8 | WP_017745524.1 | -
3-hydroxyacyl-CoA dehydrogenase (acetoacetyl-CoA) | Acetoacetyl-CoA + H+ + NADH ⇌ (S)-3-Hydroxybutanoyl-CoA + NAD+ | cytosol | 1.1.1.35 | WP_017744624.1 | -
3-hydroxyacyl-CoA dehydrogenase (acetoacetyl-CoA) | (S)-3-Hydroxybutanoyl-CoA + NAD+ → Acetoacetyl-CoA + H+ + NADH | cytosol | 1.1.1.35 | WP_017745524.1 | -
3-hydroxyacyl-CoA dehydrogenase (3-oxohexanoyl-CoA) | 3-Oxohexanoyl-CoA + H+ + NADH ⇌ (S)-3-Hydroxyhexanoyl-CoA + NAD+ | cytosol | 1.1.1.35 | WP_017744624.1 | -
3-hydroxyacyl-CoA dehydrogenase (3-oxohexanoyl-CoA) | (S)-3-Hydroxyhexanoyl-CoA + NAD+ → 3-Oxohexanoyl-CoA + H+ + NADH | cytosol | 1.1.1.35 | WP_017745524.1 | -
3-hydroxyacyl-CoA dehydrogenase (3-oxooctanoyl-CoA) | 3-Oxooctanoyl-CoA + H+ + NADH ⇌ (S)-3-Hydroxyoctanoyl-CoA + NAD+ | cytosol | 1.1.1.35 | WP_017744624.1 | -
3-hydroxyacyl-CoA dehydrogenase (3-oxooctanoyl-CoA) | (S)-3-Hydroxyoctanoyl-CoA + NAD+ → 3-Oxooctanoyl-CoA + H+ + NADH | cytosol | 1.1.1.35 | WP_017745524.1 | -
3-hydroxyacyl-CoA dehydrogenase (3-oxodecanoyl-CoA) | 3-Oxodecanoyl-CoA + H+ + NADH ⇌ (S)-3-Hydroxydecanoyl-CoA + NAD+ | cytosol | 1.1.1.35 | WP_017744624.1 | -
3-hydroxyacyl-CoA dehydrogenase (3-oxodecanoyl-CoA) | (S)-3-Hydroxydecanoyl-CoA + NAD+ → 3-Oxodecanoyl-CoA + H+ + NADH | cytosol | 1.1.1.35 | WP_017745524.1 | -
3-hydroxyacyl-CoA dehydrogenase (3-oxododecanoyl-CoA) | 3-Oxododecanoyl-CoA + H+ + NADH ⇌ (S)-3-Hydroxydodecanoyl-CoA + NAD+ | cytosol | 1.1.1.35 | WP_017744624.1 | -
3-hydroxyacyl-CoA dehydrogenase (3-oxododecanoyl-CoA) | (S)-3-Hydroxydodecanoyl-CoA + NAD+ → 3-Oxododecanoyl-CoA + H+ + NADH | cytosol | 1.1.1.35 | WP_017745524.1 | -
3-hydroxyacyl-CoA dehydrogenase (3-oxotetradecanoyl-CoA) | 3-Oxotetradecanoyl-CoA + H+ + NADH ⇌ (S)-3-Hydroxytetradecanoyl-CoA + NAD+ | cytosol | 1.1.1.35 | WP_017744624.1 | -
3-hydroxyacyl-CoA dehydrogenase (3-oxotetradecanoyl-CoA) | (S)-3-Hydroxytetradecanoyl-CoA + NAD+ → 3-Oxotetradecanoyl-CoA + H+ + NADH | cytosol | 1.1.1.35 | WP_017745524.1 | -
3-hydroxyacyl-CoA dehydrogenase (3-oxohexadecanoyl-CoA) | 3-Oxohexadecanoyl-CoA + H+ + NADH ⇌ (S)-3-Hydroxyhexadecanoyl-CoA + NAD+ | cytosol | 1.1.1.35 | WP_017744624.1 | -
3-hydroxyacyl-CoA dehydrogenase (3-oxohexadecanoyl-CoA) | (S)-3-Hydroxyhexadecanoyl-CoA + NAD+ → 3-Oxohexadecanoyl-CoA + H+ + NADH | cytosol | 1.1.1.35 | WP_017745524.1 | -
3-hydroxyacyl-CoA dehydrogenase (3-oxooctadecanoyl-CoA), peroxisomal | 3-Oxooctadecanoyl-CoA + H+ + NADH ⇌ (S)-3-Hydroxyoctadecanoyl-CoA + NAD+ | cytosol | 1.1.1.35 | WP_017744624.1 | -
3-hydroxyacyl-CoA dehydrogenase (3-oxooctadecanoyl-CoA) | (S)-3-Hydroxyoctadecanoyl-CoA + NAD+ → 3-Oxooctadecanoyl-CoA + H+ + NADH | cytosol | 1.1.1.35 | WP_017745524.1 | -

Subsystem: Membrane Lipid Metabolism